Pathway: Ubiquinone and other terpenoid-quinone biosynthesis - Acetobacterium woodii
KEGG pathway awo00130
Organism: Acetobacterium woodii (Prokaryotes > Bacteria > Clostridia > Acetobacterium)
Genes are placed on KEGG's reference pathway by orthology. The organism may not use every step.
Class: Metabolism > Metabolism of cofactors and vitamins

## Reactions
Isochorismate => 2-Succinyl-5-enolpyruvyl-6-hydroxy-3-cyclohexene-1-carboxylate. Isochorismate + 2-Oxoglutarate <=> 2-Succinyl-5-enolpyruvyl-6-hydroxy-3-cyclohexene-1-carboxylate + CO2 (R08165, EC 2.2.1.9). Catalysed by 2-succinyl-5-enolpyruvyl-6-hydroxy-3-cyclohexene-1-carboxylate synthase: menD (Awo_c13320).
Phylloquinone => Phylloquinol. Phylloquinone + NADH + H+ <=> Phylloquinol + NAD+ (R03816, EC 1.6.5.2). Catalysed by NAD(P)H dehydrogenase (quinone): Awo_c04970; NAD(P)H dehydrogenase (quinone): Awo_c11840.
Menaquinone => Menaquinol. Menaquinone + H+ + NADH <=> Menaquinol + NAD+ (R02964, EC 1.6.5.2). Catalysed by NAD(P)H dehydrogenase (quinone): Awo_c04970; NAD(P)H dehydrogenase (quinone): Awo_c11840.
